L-leucine biosynthesis in Paenibacillus agaridevorans

Class: Amino-acid biosynthesis. Proteins placed by automatic annotation (unreviewed entries).

Sub-pathway: L-leucine from 3-methyl-2-oxobutanoate
Step 1 of 4: 2-isopropylmalate synthase (EC 2.3.3.13). Genes: leuA (PAT3040_01322, A0A2R5ETQ7)
  3-methyl-2-oxobutanoate + acetyl-CoA + H2O = (2S)-2-isopropylmalate + CoA + H(+) [RHEA:21524]
Step 2 of 4: 3-isopropylmalate dehydratase (EC 4.2.1.33). Genes: leuC (PAT3040_06834, A0A2R5F0T0), leuD (PAT3040_06833, A0A2R5F6C4)
  (2R,3S)-3-isopropylmalate = (2S)-2-isopropylmalate [RHEA:32287]
Step 3 of 4: 3-isopropylmalate dehydrogenase (EC 1.1.1.85). Genes: leuB (PAT3040_01325, A0A2R5EJS1)
  (2R,3S)-3-isopropylmalate + NAD(+) = 4-methyl-2-oxopentanoate + CO2 + NADH [RHEA:32271]
Step 4 of 4: branched-chain-amino-acid transaminase (EC 2.6.1.42). Genes: ilvE (PAT3040_03330, A0A2R5ERH6)
  L-isoleucine + 2-oxoglutarate = (S)-3-methyl-2-oxopentanoate + L-glutamate [RHEA:24801]
  L-valine + 2-oxoglutarate = 3-methyl-2-oxobutanoate + L-glutamate [RHEA:24813]
  L-leucine + 2-oxoglutarate = 4-methyl-2-oxopentanoate + L-glutamate [RHEA:18321]

Not placed at a step:
Other members. Genes: PAT3040_02686 (A0A2R5ER36)
